microRNA family: miR-154-5p (seed AGGUUAU)
Species: Macaca mulatta
Database: TargetScanHuman 8.0
Description: Members: mml-miR-154-5p UAGGUUAUCCGUGUUGCCUUCG
Method: default predictions from seed matches in 3' UTRs; a lower score predicts stronger repression; sites lie in this species' sequence aligned to the human 3' UTR, and genes are matched by the human symbol

Cumulative weighted context++ score -0.4 or lower (11):
CADM2 WAC KCNA2 CUL2 RAD9B TADA1 JAM3 E2F5 LY9 AQP9 DCAF16

Score from -0.4 to -0.2 (30):
ALDH1A2 ATG7 CAMK2G CAPN6 CDH20 CDKN2B COPS2 DOCK1 GAN HNRNPR LUZP2 LYVE1 MAF MAP4 MARCHF7 NAP1L1 NRXN3 PEX5L RAB29 RAB5B RBM7 RNF11 RYBP SALL1 SRSF7
TMEM108 TRPM7 UBE2D3 ZNF365 ZNF451

Score weaker than -0.2, or not scored (118):
ABHD15 ACVR2B ADNP AGFG1 AL354993.1 AP5M1 APBA1 BMPR1A BRAP C6orf120 C8orf44-SGK3 CAPN7 CCDC180 CCDC43 CCND2 CDK13 CHM CIC CISD2 CLTC CMC1 CNOT4 COG6 COL8A1 COX20
CREB3L2 CSRNP3 CTDSPL2 DCLK1 DDX31 DMXL1 DNAL1 DNMT3A DRP2 DYRK1A DZIP1 ECE1 ELK3 EVI5 FBXL16 FOXN3 FOXP2 FXR1 FZD8 GDA GDI2 GPRIN3 GRIN2B GUCY1A2 HARBI1
HDIP1 HECTD4 HNRNPA0 HOXD11 IMPG1 IST1 KAT7 KCMF1 KCNJ13 KDM7A KLHL28 LPP LRRC40 MTUS1 MYO6 MYPN NEBL NEK9 NFIC NFYB PAPPA PAWR PCSK5 PIP4P2 PLAGL2
PPP4R3A PRKAA2 PRKCA PRKD3 PRKG2 PSMG4 RAB2A RIMKLA RMP64 S100PBP SEMA4F SENP8 SGK3 SLC16A1 SLC38A9 SOCS5 SPRED3 SPSB1 SRSF10 STX7 STYX SUPT3H SUSD5 SVOP SYT11
TAOK1 TBC1D15 TCF12 TET3 TFCP2L1 TMEM184B TMEM194A TNFAIP3 TNIK TRAF3IP2 TSHZ2 TSPYL5 UBE2H USP31 UST ZEB2 ZHX2 ZNF462
